XMP biosynthesis via de novo pathway in Thermosulfidibacter takaii ABI70S6

Class: Purine metabolism. Proteins placed by automatic annotation (unreviewed entries).

Sub-pathway: XMP from IMP
Step 1 of 1: IMP dehydrogenase (EC 1.1.1.205). Genes: guaB (TST_0913, A0A0S3QTT1)
  IMP + NAD(+) + H2O = XMP + NADH + H(+) [RHEA:11708]
